# Penicillin and cephalosporin biosynthesis - Deinococcus proteolyticus
KEGG pathway dpt00311
Organism: Deinococcus proteolyticus (Prokaryotes > Bacteria > Deinococcota > Deinococcus)
Genes are placed on KEGG's reference pathway by orthology. The organism may not use every step.
Class: Metabolism > Biosynthesis of other secondary metabolites

Reactions
Penicillin => 6-Aminopenicillanate. Penicillin + H2O <=> Carboxylate + 6-Aminopenicillanate (R02170, EC 3.5.1.11). Catalysed by penicillin G amidase: Deipr_2175.
Penicillin => Penicilloic acid. Penicillin + H2O <=> Penicilloic acid (R06363, EC 3.5.2.6). Catalysed by beta-lactamase class A: Deipr_1884.
